Regulon: F511_11419 targets
Species: Dorcoceras hygrometricum
Database: PlantRegMap
Method: promoter motif matches that lie in conserved elements or pass the FunTFBS conservation filter

Targets with a functional binding site (FunTFBS) (445):
F511_00005, F511_00025, F511_00085, F511_00159, F511_00222, F511_00323, F511_00413, F511_00477, F511_00523, F511_00714, F511_00769, F511_00844, F511_00880, F511_00920, F511_01060, F511_01070, F511_01085, F511_01201, F511_01383, F511_01539, F511_01585, F511_01586, F511_01642, F511_01742, F511_01785,
F511_01855, F511_01894, F511_02079, F511_02083, F511_02085, F511_02222, F511_02236, F511_02238, F511_02498, F511_02561, F511_02566, F511_02610, F511_02650, F511_02753, F511_02800, F511_02802, F511_02827, F511_02844, F511_02859, F511_02930, F511_02935, F511_02949, F511_03023, F511_03101, F511_03103,
F511_03109, F511_03118, F511_03216, F511_03330, F511_03434, F511_03629, F511_03644, F511_03651, F511_03694, F511_03700, F511_03701, F511_03720, F511_03830, F511_03831, F511_03895, F511_03901, F511_04092, F511_04144, F511_04185, F511_04713, F511_04747, F511_04749, F511_04846, F511_04919, F511_04980,
F511_05022, F511_05215, F511_05233, F511_05321, F511_05378, F511_05623, F511_05698, F511_05704, F511_05714, F511_05737, F511_05742, F511_05892, F511_05960, F511_06169, F511_06295, F511_06316, F511_06376, F511_06396, F511_06558, F511_06576, F511_06722, F511_06732, F511_06789, F511_06891, F511_06905,
F511_06924, F511_07161, F511_07215, F511_07304, F511_07358, F511_07460, F511_07519, F511_07622, F511_07712, F511_07719, F511_07740, F511_07816, F511_07861, F511_07890, F511_07921, F511_07952, F511_07984, F511_08018, F511_08154, F511_08161, F511_08200, F511_08201, F511_08370, F511_08470, F511_08575,
F511_08585, F511_08785, F511_09028, F511_09832, F511_09894, F511_09937, F511_10013, F511_10275, F511_10313, F511_10397, F511_10420, F511_10436, F511_10452, F511_10464, F511_10502, F511_10541, F511_10576, F511_10588, F511_10593, F511_10606, F511_10661, F511_10737, F511_10911, F511_10989, F511_10994,
F511_11019, F511_11037, F511_11081, F511_11156, F511_11172, F511_11334, F511_11366, F511_11400, F511_11601, F511_11693, F511_12047, F511_12308, F511_12418, F511_12425, F511_12447, F511_12664, F511_12851, F511_13004, F511_13233, F511_13236, F511_13355, F511_13451, F511_13517, F511_14008, F511_14170,
F511_14219, F511_14233, F511_14317, F511_14337, F511_14348, F511_14382, F511_14387, F511_14430, F511_14481, F511_14493, F511_14558, F511_14854, F511_14988, F511_15054, F511_15060, F511_15111, F511_15119, F511_15148, F511_15448, F511_15479, F511_15828, F511_15839, F511_15898, F511_16248, F511_16414,
F511_16451, F511_16687, F511_16901, F511_17135, F511_17354, F511_17388, F511_17439, F511_17669, F511_17936, F511_17969, F511_17987, F511_18024, F511_18075, F511_18094, F511_18161, F511_18298, F511_18361, F511_18394, F511_18503, F511_18574, F511_18591, F511_18631, F511_18686, F511_18802, F511_18901,
F511_18903, F511_18904, F511_19290, F511_19353, F511_19542, F511_19555, F511_19661, F511_19683, F511_19692, F511_19815, F511_20010, F511_20021, F511_20075, F511_20103, F511_20182, F511_20458, F511_20512, F511_20564, F511_20681, F511_20776, F511_20878, F511_20882, F511_20903, F511_20965, F511_21305,
F511_21411, F511_21496, F511_21564, F511_21567, F511_21655, F511_21675, F511_21916, F511_22019, F511_22044, F511_22048, F511_22120, F511_22149, F511_22162, F511_22203, F511_22394, F511_22527, F511_22709, F511_23047, F511_23064, F511_23083, F511_23162, F511_23173, F511_23228, F511_23236, F511_23249,
F511_23379, F511_23385, F511_23477, F511_23608, F511_23636, F511_23701, F511_23706, F511_23759, F511_23828, F511_23903, F511_23935, F511_23946, F511_24468, F511_24666, F511_24697, F511_24856, F511_24894, F511_24935, F511_25001, F511_25052, F511_25151, F511_25161, F511_25248, F511_25472, F511_25484,
F511_25568, F511_25652, F511_25813, F511_25851, F511_25919, F511_26056, F511_26069, F511_26166, F511_26987, F511_27011, F511_27364, F511_27379, F511_27396, F511_27577, F511_27630, F511_27697, F511_27754, F511_27757, F511_27914, F511_27917, F511_27980, F511_28193, F511_28586, F511_28655, F511_28786,
F511_28810, F511_28888, F511_29043, F511_29398, F511_29409, F511_29489, F511_29616, F511_29682, F511_29742, F511_29816, F511_29976, F511_29991, F511_30025, F511_30057, F511_30304, F511_30357, F511_30421, F511_30428, F511_30447, F511_30478, F511_30899, F511_30982, F511_31202, F511_31323, F511_31632,
F511_31706, F511_31721, F511_32015, F511_32095, F511_32155, F511_32188, F511_32571, F511_32639, F511_32676, F511_32972, F511_32975, F511_32984, F511_33213, F511_33465, F511_33614, F511_33663, F511_34134, F511_34263, F511_34330, F511_34390, F511_34498, F511_34645, F511_34898, F511_34981, F511_35216,
F511_35323, F511_35475, F511_35636, F511_35785, F511_35897, F511_36018, F511_36023, F511_36237, F511_36304, F511_36320, F511_36508, F511_36662, F511_36814, F511_36896, F511_36948, F511_37122, F511_37158, F511_37373, F511_37415, F511_37570, F511_37974, F511_38018, F511_38083, F511_38182, F511_38492,
F511_38522, F511_38591, F511_38801, F511_38808, F511_38882, F511_38891, F511_39016, F511_39180, F511_39199, F511_39279, F511_39338, F511_39358, F511_39403, F511_39525, F511_40063, F511_40253, F511_40304, F511_40470, F511_40841, F511_40893, F511_40909, F511_40937, F511_40966, F511_40975, F511_41091,
F511_41174, F511_41191, F511_41229, F511_41342, F511_41384, F511_41412, F511_41667, F511_41678, F511_41996, F511_42007, F511_42011, F511_42183, F511_42252, F511_42267, F511_42484, F511_42667, F511_42680, F511_42723, F511_42945, F511_42958

Targets with a motif in a conserved element (1205):
F511_00008, F511_00018, F511_00033, F511_00087, F511_00120, F511_00180, F511_00194, F511_00198, F511_00215, F511_00263, F511_00308, F511_00315, F511_00345, F511_00384, F511_00394, F511_00438, F511_00461, F511_00500, F511_00504, F511_00511, F511_00537, F511_00554, F511_00557, F511_00679, F511_00681,
F511_00720, F511_00772, F511_00781, F511_00783, F511_00788, F511_00806, F511_00865, F511_00874, F511_00877, F511_00885, F511_00900, F511_00915, F511_00967, F511_00992, F511_01020, F511_01038, F511_01055, F511_01090, F511_01121, F511_01178, F511_01187, F511_01191, F511_01193, F511_01240, F511_01249,
F511_01273, F511_01276, F511_01282, F511_01299, F511_01300, F511_01345, F511_01349, F511_01359, F511_01365, F511_01406, F511_01414, F511_01436, F511_01455, F511_01462, F511_01464, F511_01488, F511_01498, F511_01522, F511_01551, F511_01564, F511_01565, F511_01568, F511_01569, F511_01578, F511_01598,
F511_01601, F511_01622, F511_01648, F511_01684, F511_01688, F511_01732, F511_01734, F511_01780, F511_01791, F511_01792, F511_01829, F511_01839, F511_01846, F511_01862, F511_01866, F511_01895, F511_01907, F511_01912, F511_01914, F511_01991, F511_02042, F511_02043, F511_02063, F511_02069, F511_02113,
F511_02151, F511_02169, F511_02199, F511_02226, F511_02241, F511_02243, F511_02246, F511_02270, F511_02330, F511_02334, F511_02431, F511_02436, F511_02513, F511_02567, F511_02577, F511_02583, F511_02608, F511_02630, F511_02646, F511_02647, F511_02653, F511_02735, F511_02750, F511_02756, F511_02772,
F511_02774, F511_02776, F511_02782, F511_02785, F511_02787, F511_02842, F511_02899, F511_02918, F511_02923, F511_02925, F511_02932, F511_02958, F511_03055, F511_03062, F511_03063, F511_03077, F511_03079, F511_03085, F511_03115, F511_03162, F511_03169, F511_03208, F511_03217, F511_03244, F511_03259,
F511_03273, F511_03320, F511_03428, F511_03449, F511_03521, F511_03533, F511_03622, F511_03637, F511_03640, F511_03653, F511_03692, F511_03782, F511_03788, F511_03798, F511_03878, F511_03903, F511_04012, F511_04018, F511_04026, F511_04084, F511_04123, F511_04124, F511_04143, F511_04156, F511_04206,
F511_04333, F511_04369, F511_04380, F511_04402, F511_04464, F511_04472, F511_04475, F511_04511, F511_04566, F511_04575, F511_04578, F511_04604, F511_04606, F511_04636, F511_04661, F511_04676, F511_04681, F511_04691, F511_04755, F511_04769, F511_04776, F511_04782, F511_04783, F511_04784, F511_04795,
F511_04805, F511_04809, F511_04819, F511_04828, F511_04831, F511_04879, F511_04924, F511_04960, F511_05023, F511_05036, F511_05071, F511_05104, F511_05146, F511_05218, F511_05229, F511_05234, F511_05237, F511_05245, F511_05246, F511_05248, F511_05269, F511_05305, F511_05353, F511_05370, F511_05372,
F511_05373, F511_05392, F511_05437, F511_05448, F511_05500, F511_05599, F511_05622, F511_05682, F511_05690, F511_05703, F511_05709, F511_05744, F511_05810, F511_05825, F511_05882, F511_05973, F511_05974, F511_05975, F511_05997, F511_06003, F511_06008, F511_06043, F511_06053, F511_06058, F511_06066,
F511_06103, F511_06123, F511_06180, F511_06184, F511_06204, F511_06223, F511_06234, F511_06332, F511_06336, F511_06338, F511_06371, F511_06377, F511_06407, F511_06497, F511_06545, F511_06582, F511_06608, F511_06623, F511_06670, F511_06677, F511_06693, F511_06698, F511_06724, F511_06753, F511_06774,
F511_06870, F511_06895, F511_06912, F511_06916, F511_06943, F511_07046, F511_07071, F511_07120, F511_07137, F511_07189, F511_07194, F511_07210, F511_07224, F511_07242, F511_07249, F511_07253, F511_07305, F511_07354, F511_07367, F511_07383, F511_07424, F511_07446, F511_07475, F511_07486, F511_07658,
F511_07668, F511_07677, F511_07733, F511_07750, F511_07850, F511_07895, F511_07898, F511_07927, F511_07981, F511_08153, F511_08169, F511_08175, F511_08208, F511_08215, F511_08247, F511_08275, F511_08279, F511_08364, F511_08369, F511_08413, F511_08559, F511_08562, F511_08580, F511_08623, F511_08652,
F511_08703, F511_08762, F511_08774, F511_08787, F511_08792, F511_08804, F511_08842, F511_08940, F511_09039, F511_09053, F511_09060, F511_09171, F511_09229, F511_09233, F511_09234, F511_09302, F511_09328, F511_09440, F511_09468, F511_09590, F511_09614, F511_09628, F511_09633, F511_09681, F511_09684,
F511_09711, F511_09729, F511_09736, F511_09744, F511_09762, F511_09811, F511_09860, F511_09887, F511_09907, F511_09914, F511_09923, F511_09929, F511_09943, F511_09944, F511_09949, F511_09962, F511_10025, F511_10028, F511_10054, F511_10113, F511_10143, F511_10174, F511_10210, F511_10250, F511_10305,
F511_10318, F511_10342, F511_10357, F511_10395, F511_10404, F511_10428, F511_10456, F511_10463, F511_10473, F511_10478, F511_10512, F511_10528, F511_10536, F511_10600, F511_10640, F511_10673, F511_10691, F511_10775, F511_10786, F511_10798, F511_10799, F511_10831, F511_10835, F511_10852, F511_10854,
F511_10891, F511_10921, F511_10933, F511_10960, F511_10964, F511_10999, F511_11015, F511_11032, F511_11035, F511_11041, F511_11073, F511_11083, F511_11109, F511_11114, F511_11131, F511_11174, F511_11191, F511_11194, F511_11213, F511_11222, F511_11231, F511_11255, F511_11281, F511_11310, F511_11312,
F511_11337, F511_11359, F511_11429, F511_11461, F511_11489, F511_11503, F511_11524, F511_11526, F511_11531, F511_11584, F511_11586, F511_11649, F511_11650, F511_11692, F511_11727, F511_11737, F511_11766, F511_11783, F511_11792, F511_11806, F511_11862, F511_11878, F511_11883, F511_11945, F511_11970,
F511_12077, F511_12100, F511_12103, F511_12124, F511_12129, F511_12159, F511_12160, F511_12162, F511_12194, F511_12291, F511_12341, F511_12376, F511_12402, F511_12405, F511_12443, F511_12500, F511_12501, F511_12503, F511_12519, F511_12525, F511_12601, F511_12612, F511_12770, F511_12800, F511_12826,
F511_12871, F511_12894, F511_12978, F511_13024, F511_13072, F511_13099, F511_13105, F511_13131, F511_13159, F511_13213, F511_13227, F511_13232, F511_13247, F511_13275, F511_13300, F511_13304, F511_13323, F511_13488, F511_13495, F511_13501, F511_13529, F511_13547, F511_13567, F511_13571, F511_13620,
F511_13621, F511_13650, F511_13656, F511_13675, F511_13683, F511_13704, F511_13730, F511_13797, F511_13800, F511_13874, F511_13920, F511_13921, F511_13941, F511_14017, F511_14021, F511_14034, F511_14052, F511_14084, F511_14113, F511_14147, F511_14177, F511_14211, F511_14225, F511_14259, F511_14384,
F511_14431, F511_14437, F511_14507, F511_14555, F511_14573, F511_14597, F511_14649, F511_14678, F511_14684, F511_14753, F511_14791, F511_14806, F511_14811, F511_14819, F511_14834, F511_14891, F511_14955, F511_14964, F511_14990, F511_15045, F511_15049, F511_15077, F511_15084, F511_15112, F511_15196,
F511_15222, F511_15228, F511_15239, F511_15262, F511_15382, F511_15399, F511_15616, F511_15655, F511_15733, F511_15891, F511_15897, F511_15913, F511_15917, F511_15966, F511_15988, F511_15991, F511_16013, F511_16124, F511_16173, F511_16256, F511_16271, F511_16329, F511_16342, F511_16357, F511_16583,
F511_16591, F511_16593, F511_16602, F511_16603, F511_16702, F511_16720, F511_16779, F511_16882, F511_16902, F511_16903, F511_16910, F511_16942, F511_16976, F511_16981, F511_17051, F511_17094, F511_17099, F511_17101, F511_17117, F511_17196, F511_17288, F511_17305, F511_17310, F511_17350, F511_17386,
F511_17398, F511_17418, F511_17423, F511_17428, F511_17457, F511_17494, F511_17501, F511_17624, F511_17665, F511_17733, F511_17795, F511_17868, F511_17869, F511_17989, F511_18076, F511_18110, F511_18145, F511_18178, F511_18187, F511_18250, F511_18395, F511_18409, F511_18435, F511_18437, F511_18477,
F511_18610, F511_18632, F511_18645, F511_18658, F511_18737, F511_18756, F511_18777, F511_18801, F511_18828, F511_18834, F511_18849, F511_18879, F511_18895, F511_18918, F511_19006, F511_19046, F511_19050, F511_19056, F511_19057, F511_19197, F511_19210, F511_19229, F511_19243, F511_19259, F511_19275,
F511_19298, F511_19319, F511_19334, F511_19336, F511_19338, F511_19392, F511_19416, F511_19480, F511_19546, F511_19559, F511_19662, F511_19711, F511_19759, F511_19772, F511_19826, F511_19831, F511_19979, F511_20143, F511_20154, F511_20185, F511_20191, F511_20271, F511_20273, F511_20405, F511_20459,
F511_20484, F511_20535, F511_20554, F511_20555, F511_20591, F511_20617, F511_20808, F511_20831, F511_20894, F511_20934, F511_20947, F511_20949, F511_21050, F511_21089, F511_21092, F511_21095, F511_21103, F511_21106, F511_21196, F511_21243, F511_21263, F511_21356, F511_21370, F511_21466, F511_21474,
F511_21483, F511_21490, F511_21492, F511_21505, F511_21507, F511_21523, F511_21565, F511_21566, F511_21573, F511_21613, F511_21638, F511_21713, F511_21714, F511_21791, F511_21805, F511_21885, F511_21903, F511_21963, F511_21987, F511_22004, F511_22075, F511_22122, F511_22178, F511_22179, F511_22194,
F511_22235, F511_22300, F511_22303, F511_22343, F511_22367, F511_22377, F511_22437, F511_22451, F511_22455, F511_22456, F511_22478, F511_22493, F511_22519, F511_22523, F511_22535, F511_22575, F511_22597, F511_22604, F511_22619, F511_22649, F511_22721, F511_22723, F511_22742, F511_22743, F511_22812,
F511_22853, F511_22933, F511_22977, F511_23035, F511_23039, F511_23070, F511_23072, F511_23075, F511_23112, F511_23135, F511_23172, F511_23233, F511_23254, F511_23258, F511_23288, F511_23386, F511_23387, F511_23488, F511_23501, F511_23504, F511_23524, F511_23536, F511_23623, F511_23641, F511_23679,
F511_23702, F511_23899, F511_23941, F511_24008, F511_24020, F511_24045, F511_24067, F511_24143, F511_24173, F511_24182, F511_24248, F511_24314, F511_24327, F511_24346, F511_24402, F511_24421, F511_24505, F511_24516, F511_24524, F511_24543, F511_24598, F511_24688, F511_24701, F511_24735, F511_24741,
F511_24742, F511_24774, F511_24796, F511_24818, F511_24824, F511_24873, F511_24940, F511_24958, F511_24992, F511_25189, F511_25243, F511_25274, F511_25319, F511_25349, F511_25443, F511_25449, F511_25456, F511_25481, F511_25488, F511_25583, F511_25709, F511_25807, F511_25892, F511_25904, F511_25912,
F511_25976, F511_26039, F511_26098, F511_26108, F511_26144, F511_26179, F511_26223, F511_26232, F511_26272, F511_26286, F511_26299, F511_26363, F511_26376, F511_26407, F511_26409, F511_26424, F511_26493, F511_26525, F511_26569, F511_26597, F511_26599, F511_26607, F511_26645, F511_26656, F511_26713,
F511_26716, F511_26717, F511_26758, F511_26773, F511_26993, F511_27071, F511_27073, F511_27095, F511_27101, F511_27113, F511_27127, F511_27156, F511_27250, F511_27257, F511_27326, F511_27469, F511_27501, F511_27736, F511_27760, F511_27779, F511_27881, F511_27938, F511_27942, F511_27989, F511_28039,
F511_28114, F511_28227, F511_28257, F511_28308, F511_28322, F511_28381, F511_28419, F511_28421, F511_28432, F511_28461, F511_28544, F511_28560, F511_28598, F511_28600, F511_28614, F511_28658, F511_28698, F511_28764, F511_28771, F511_28777, F511_28912, F511_28964, F511_28976, F511_28984, F511_29049,
F511_29079, F511_29103, F511_29121, F511_29191, F511_29265, F511_29286, F511_29287, F511_29370, F511_29385, F511_29387, F511_29410, F511_29423, F511_29429, F511_29472, F511_29478, F511_29530, F511_29607, F511_29625, F511_29638, F511_29660, F511_29714, F511_29715, F511_29751, F511_29774, F511_29780,
F511_29790, F511_29801, F511_29807, F511_29817, F511_30047, F511_30158, F511_30160, F511_30164, F511_30188, F511_30243, F511_30263, F511_30372, F511_30388, F511_30392, F511_30487, F511_30646, F511_30711, F511_30726, F511_30809, F511_30812, F511_30854, F511_30908, F511_30910, F511_30929, F511_31004,
F511_31158, F511_31208, F511_31382, F511_31384, F511_31423, F511_31482, F511_31492, F511_31514, F511_31540, F511_31563, F511_31564, F511_31650, F511_31655, F511_31657, F511_31693, F511_31711, F511_31737, F511_31740, F511_31772, F511_31814, F511_31820, F511_31846, F511_31891, F511_31906, F511_31945,
F511_31947, F511_31949, F511_31979, F511_32064, F511_32070, F511_32115, F511_32183, F511_32199, F511_32246, F511_32316, F511_32411, F511_32419, F511_32437, F511_32440, F511_32620, F511_32679, F511_32684, F511_32729, F511_32760, F511_32878, F511_32888, F511_32979, F511_32997, F511_33068, F511_33194,
F511_33216, F511_33240, F511_33276, F511_33329, F511_33334, F511_33413, F511_33471, F511_33488, F511_33546, F511_33585, F511_33603, F511_33640, F511_33660, F511_33690, F511_33909, F511_33920, F511_34074, F511_34199, F511_34261, F511_34285, F511_34323, F511_34327, F511_34331, F511_34360, F511_34517,
F511_34543, F511_34589, F511_34699, F511_34739, F511_34749, F511_34762, F511_34770, F511_34771, F511_34832, F511_34931, F511_34942, F511_34994, F511_34997, F511_35095, F511_35150, F511_35178, F511_35197, F511_35235, F511_35284, F511_35400, F511_35472, F511_35531, F511_35550, F511_35600, F511_35633,
F511_35715, F511_35836, F511_35888, F511_35935, F511_35940, F511_35963, F511_35964, F511_35985, F511_36036, F511_36143, F511_36264, F511_36317, F511_36333, F511_36342, F511_36343, F511_36355, F511_36406, F511_36441, F511_36492, F511_36495, F511_36512, F511_36796, F511_36817, F511_36863, F511_36897,
F511_37025, F511_37074, F511_37167, F511_37178, F511_37303, F511_37331, F511_37351, F511_37366, F511_37407, F511_37420, F511_37461, F511_37572, F511_37644, F511_37691, F511_37747, F511_37753, F511_37822, F511_37850, F511_37917, F511_37962, F511_37990, F511_38028, F511_38118, F511_38151, F511_38210,
F511_38211, F511_38227, F511_38268, F511_38368, F511_38399, F511_38425, F511_38426, F511_38449, F511_38479, F511_38662, F511_38726, F511_38864, F511_38867, F511_38898, F511_38938, F511_38940, F511_38992, F511_39095, F511_39122, F511_39148, F511_39150, F511_39184, F511_39196, F511_39294, F511_39305,
F511_39326, F511_39344, F511_39405, F511_39436, F511_39480, F511_39568, F511_39594, F511_39695, F511_39842, F511_39843, F511_39914, F511_39925, F511_39953, F511_40043, F511_40056, F511_40058, F511_40134, F511_40234, F511_40249, F511_40388, F511_40469, F511_40496, F511_40503, F511_40541, F511_40574,
F511_40612, F511_40724, F511_40749, F511_40825, F511_40963, F511_40983, F511_41063, F511_41077, F511_41178, F511_41207, F511_41237, F511_41240, F511_41264, F511_41279, F511_41287, F511_41324, F511_41362, F511_41393, F511_41396, F511_41429, F511_41499, F511_41500, F511_41512, F511_41514, F511_41528,
F511_41547, F511_41565, F511_41592, F511_41627, F511_41631, F511_41774, F511_41858, F511_41862, F511_41874, F511_42076, F511_42081, F511_42087, F511_42146, F511_42260, F511_42291, F511_42301, F511_42307, F511_42347, F511_42424, F511_42568, F511_42584, F511_42606, F511_42607, F511_42611, F511_42677,
F511_42704, F511_42780, F511_42804, F511_42830, F511_42868
